D-Amino acid metabolism - Clostridium carboxidivorans
KEGG pathway cck00470
Organism: Clostridium carboxidivorans (Prokaryotes > Bacteria > Clostridia > Clostridium)
Projected from a reference pathway through KEGG orthologs, so not all of it need apply to this organism.
Class: Metabolism > Metabolism of other amino acids

Reactions
* L-Arginine <=> D-Arginine (R00567, EC 5.1.1.10). Catalysed by amino-acid racemase: Ccar_08485.
* L-Alanine <=> D-Alanine (R00401, EC 5.1.1.1). Catalysed by alanine racemase: Ccar_09100, Ccar_19325.
* D-Alanine => D-Alanyl-D-alanine. ATP + 2 D-Alanine <=> ADP + Orthophosphate + D-Alanyl-D-alanine (R01150, EC 6.3.2.4). Catalysed by D-alanine-D-alanine ligase: Ccar_15745.
* L-Glutamine <=> D-Glutamine (R00579, EC 5.1.1.10). Catalysed by amino-acid racemase: Ccar_08485.
* D-Glutamate => UDP-N-acetylmuramoyl-L-alanyl-D-glutamate. ATP + UDP-N-acetylmuramoyl-L-alanine + D-Glutamate <=> ADP + Orthophosphate + UDP-N-acetylmuramoyl-L-alanyl-D-glutamate (R02783, EC 6.3.2.9). Catalysed by UDP-N-acetylmuramoylalanine--D-glutamate ligase: murD (Ccar_20035).
* N-Acetyl-D-glutamate <=> N-Acetyl-L-glutamate (R13097, EC 5.1.1.25). Catalysed by L-Ala-D/L-Glu epimerase / N-acetyl-D-glutamate racemase: Ccar_07065.
* L-Glutamate <=> D-Glutamate (R00260, EC 5.1.1.3). Catalysed by glutamate racemase: Ccar_20295.
* L-Serine <=> D-Serine (R00589, EC 5.1.1.10). Catalysed by amino-acid racemase: Ccar_08485.
* D-Serine <=> Pyruvate. D-Serine <=> Pyruvate + Ammonia (R00221, EC 4.3.1.18). Catalysed by D-serine dehydratase: Ccar_01660.
* L-Ornithine <=> D-Ornithine (R00672, EC 5.1.1.10). Catalysed by amino-acid racemase: Ccar_08485.
* L-Cysteine <=> D-Cysteine (R00903, EC 5.1.1.10). Catalysed by amino-acid racemase: Ccar_08485.
* L-Proline <=> D-Proline (R01255, EC 5.1.1.4). Catalysed by proline racemase: Ccar_21430, Ccar_21475.
* D-Proline => 5-Aminopentanoate. 5-Aminopentanoate <=> D-Proline (R02825, EC 1.21.4.1). Catalysed by D-proline reductase (dithiol) PrdA: Ccar_21400, Ccar_21445; D-proline reductase (dithiol) PrdB: Ccar_21410, Ccar_21455.
* LL-2,6-Diaminoheptanedioate <=> meso-2,6-Diaminoheptanedioate (R02735, EC 5.1.1.7). Catalysed by diaminopimelate epimerase: Ccar_25490.
* meso-2,6-Diaminoheptanedioate => L-Lysine. meso-2,6-Diaminoheptanedioate <=> L-Lysine + CO2 (R00451, EC 4.1.1.20). Catalysed by diaminopimelate decarboxylase: Ccar_06250, Ccar_18950.
* L-Lysine <=> D-Lysine (R00460, EC 5.1.1.10). Catalysed by amino-acid racemase: Ccar_08485.

Compounds on the reference map, across all species
Pyruvate; L-Glutamate; 2-Oxoglutarate; Oxaloacetate; Glycine; L-Alanine; L-Lysine; L-Aspartate; L-Arginine; L-Glutamine; L-Serine; L-Methionine; L-Ornithine; L-Phenylalanine; Acetaldehyde; L-Cysteine; D-Alanine; Putrescine; L-Histidine; L-Proline; Phenylpyruvate; L-Threonine; D-Glutamate; D-Aspartate; 5-Aminopentanoate; 2,5-Dioxopentanoate; D-Ornithine; N-Acetyl-L-glutamate; LL-2,6-Diaminoheptanedioate; meso-2,6-Diaminoheptanedioate; UDP-N-acetylmuramoyl-L-alanyl-D-glutamate; D-Lysine; D-Serine; D-Proline; D-Arginine; D-Cysteine; D-Glutamine; D-Threonine; D-Methionine; D-Alanyl-D-alanine; 5-Amino-2-oxopentanoic acid; Hydroxyproline; 4-Methylthio-2-oxobutanoic acid; Bacitracin; Cadaverine; D-Lombricine; 5-Oxo-D-proline; D-Phenylalanine; N-Phospho-D-lombricine; 6-Amino-2-oxohexanoate; 2-Amino-4-oxopentanoic acid; cis-4-Hydroxy-D-proline; 1-Pyrroline-2-carboxylate; 5-Guanidino-2-oxopentanoate; 5-D-Glutamyl-D-glutamyl-peptide; (2R,4S)-2,4-Diaminopentanoate; O-D-Alanyl-poly(ribitol phosphate); 1-Pyrroline-4-hydroxy-2-carboxylate; D-Alanyl-alanyl-poly(glycerolphosphate); (2R,5S)-2,5-Diaminohexanoate; N-Acetyl-D-phenylalanine; 2-Amino-5-oxohexanoate; Linatine; 2-Oxo-4-hydroxy-5-aminovalerate; Pyrrole-2-carboxylate; D-Histidine; Staphylopine; (2S)-2-Amino-4-{[(1R)-1-carboxy-2-(1H-imidazol-4-yl)ethyl]amino}butanoate; N-Acetyl-D-glutamate; N-[(3S)-3-Amino-3-carboxypropyl]-L-histidine

Related pathways
* Glycolysis / Gluconeogenesis; Citrate cycle (TCA cycle); Alanine, aspartate and glutamate metabolism; Glycine, serine and threonine metabolism; Cysteine and methionine metabolism; Lysine biosynthesis; Lysine degradation; Arginine and proline metabolism; Histidine metabolism; Phenylalanine metabolism; Peptidoglycan biosynthesis; Pyruvate metabolism
